Organism: Daucus carota
Source: MapMan bin assignment (PLAZA 5.0)

Genes assigned to this bin (2):
- DCAR_019842
- DCAR_031778

MapMan bin: Solute transport > porins > outer membrane porin (OEP40)
Identifier: 24.4.6
Parent bin: Solute transport > porins
